Pathway: Fructose and mannose metabolism - Lactobacillus intestinalis
KEGG pathway liq00051
Organism: Lactobacillus intestinalis (Prokaryotes > Bacteria > Bacilli > Lactobacillus)
The steps and any description are KEGG's general ones. This genome's genes are matched to them by orthology.
Class: Metabolism > Carbohydrate metabolism

[Reactions]
D-Fructose 6-phosphate <=> D-Mannose 6-phosphate. D-Mannose 6-phosphate <=> D-Fructose 6-phosphate (R00772, EC 5.3.1.8). Catalysed by mannose-6-phosphate isomerase: manA (KBW87_05225).
D-Fructose => D-Fructose 6-phosphate. ATP + D-Fructose <=> ADP + D-Fructose 6-phosphate (R00760, EC 2.7.1.4). Catalysed by fructokinase: KBW87_00065.
D-Fructose 6-phosphate => D-Fructose 1,6-bisphosphate. ATP + D-Fructose 6-phosphate <=> ADP + D-Fructose 1,6-bisphosphate (R00756, EC 2.7.1.11). Catalysed by 6-phosphofructokinase 1: pfkA (KBW87_04415).
D-Fructose 1,6-bisphosphate <=> D-Glyceraldehyde 3-phosphate. D-Fructose 1,6-bisphosphate <=> Glycerone phosphate + D-Glyceraldehyde 3-phosphate (R01068, EC 4.1.2.13). Catalysed by fructose-bisphosphate aldolase, class II: KBW87_02685.
D-Glyceraldehyde 3-phosphate <=> Glycerone phosphate (R01015, EC 5.3.1.1). Catalysed by triosephosphate isomerase (TIM): KBW87_05455.
D-Fructose 1-phosphate <=> Glycerone phosphate + D-Glyceraldehyde (R02568, EC 4.1.2.13). Catalysed by fructose-bisphosphate aldolase, class II: KBW87_02685.
D-Fructose 1-phosphate => D-Fructose 1,6-bisphosphate. ATP + D-Fructose 1-phosphate <=> ADP + D-Fructose 1,6-bisphosphate (R13203, EC 2.7.1.56). Catalysed by 1-phosphofructokinase: pfkB (KBW87_07275).
D-Fructose => D-Fructose 1-phosphate. Protein N(pi)-phospho-L-histidine + D-Fructose <=> Protein histidine + D-Fructose 1-phosphate (R03232, EC 2.7.1.202). Catalysed by fructose PTS system EIIBC or EIIC component: KBW87_07270.
D-Mannose => D-Mannose 6-phosphate. Protein N(pi)-phospho-L-histidine + D-Mannose <=> Protein histidine + D-Mannose 6-phosphate (R02630, EC 2.7.1.191). Catalysed by mannose PTS system EIIAB component: KBW87_06285, KBW87_06400; mannose PTS system EIIC component: KBW87_06280, KBW87_06395; mannose PTS system EIID component: KBW87_06275, KBW87_06390.
D-Sorbitol => Sorbitol 6-phosphate. Protein N(pi)-phospho-L-histidine + D-Sorbitol <=> Protein histidine + Sorbitol 6-phosphate (R05820, EC 2.7.1.198). Catalysed by glucitol/sorbitol PTS system EIIA component: KBW87_05785.
L-Fuculose 1-phosphate => (S)-Lactaldehyde + Glycerone phosphate. L-Fuculose 1-phosphate <=> Glycerone phosphate + (S)-Lactaldehyde (R02262, EC 4.1.2.17). Catalysed by L-fuculose-phosphate aldolase: KBW87_08680.
D-Mannitol 1-phosphate <=> D-Fructose 6-phosphate. D-Mannitol 1-phosphate + NAD+ <=> D-Fructose 6-phosphate + NADH + H+ (R00758, EC 1.1.1.17). Catalysed by mannitol-1-phosphate 5-dehydrogenase: KBW87_05355.
Mannitol => D-Mannitol 1-phosphate. Protein N(pi)-phospho-L-histidine + Mannitol <=> Protein histidine + D-Mannitol 1-phosphate (R02704, EC 2.7.1.197). Catalysed by mannitol PTS system EIIA component: KBW87_05360; mannitol PTS system EIICBA or EIICB component: KBW87_05365.
